# Coenzyme metabolism > iron-sulfur cluster assembly machinery > plastidial SUF system > assembly phase > SUF-BCD scaffold complex > component SUF-B

Organism: Helianthus annuus
Source: MapMan bin assignment (PLAZA 5.0)

Genes assigned to this bin (2):
- HanXRQChr01g0004241
- HanXRQChr11g0323581

Identifier: 7.11.1.1.1.1
Parent bin: Coenzyme metabolism > iron-sulfur cluster assembly machinery > plastidial SUF system > assembly phase > SUF-BCD scaffold complex
